CDP-diacylglycerol degradation in Acinetobacter qingfengensis

Class: Phospholipid metabolism. Proteins placed by automatic annotation (unreviewed entries).

Sub-pathway: phosphatidate from CDP-diacylglycerol
Step 1 of 1: CDP-diacylglycerol diphosphatase (EC 3.6.1.26). Genes: BJI46_01830 (A0A1E7RCQ6)
  a CDP-1,2-diacyl-sn-glycerol + H2O = a 1,2-diacyl-sn-glycero-3-phosphate + CMP + 2 H(+) [RHEA:15221]
